Organism: Kaistella treverensis. Proteins placed by automatic annotation (unreviewed entries).

Sub-pathway: UMP from uridine
Step 1 of 1: uridine/cytidine kinase (EC 2.7.1.48). Genes: SAMN05421638_0660 (A0A1I3K8S1)
  cytidine + ATP = CMP + ADP + H(+) [RHEA:24674]
  uridine + ATP = UMP + ADP + H(+) [RHEA:16825]

Pathway: UMP biosynthesis via salvage pathway (pyrimidine metabolism) in Kaistella treverensis.
